L-tryptophan biosynthesis in Mesosutterella multiformis

Class: Amino-acid biosynthesis. Proteins placed by automatic annotation (unreviewed entries).

Sub-pathway: L-tryptophan from chorismate
Step 1 of 5: anthranilate synthase (EC 4.1.3.27). Genes: trpE (MESMUL_04800, A0A388SA93)
  chorismate + L-glutamine = anthranilate + pyruvate + L-glutamate + H(+) [RHEA:21732]
Step 2 of 5: anthranilate phosphoribosyltransferase (EC 2.4.2.18). Genes: trpD (MESMUL_04770, A0A388SBW2)
  N-(5-phospho-beta-D-ribosyl)anthranilate + diphosphate = 5-phospho-alpha-D-ribose 1-diphosphate + anthranilate [RHEA:11768]
Step 3 of 5: phosphoribosylanthranilate isomerase (EC 5.3.1.24). Genes: trpF (MESMUL_00930, A0A388SB60)
  N-(5-phospho-beta-D-ribosyl)anthranilate = 1-(2-carboxyphenylamino)-1-deoxy-D-ribulose 5-phosphate [RHEA:21540]
Step 4 of 5: indole-3-glycerol-phosphate synthase (EC 4.1.1.48). Genes: trpC (MESMUL_04760, A0A388SA01)
  1-(2-carboxyphenylamino)-1-deoxy-D-ribulose 5-phosphate + H(+) = (1S,2R)-1-C-(indol-3-yl)glycerol 3-phosphate + CO2 + H2O [RHEA:23476]
Step 5 of 5: tryptophan synthase (EC 4.2.1.20). Genes: trpB (MESMUL_00920, A0A388S8Z7), trpA (MESMUL_00910, A0A388S912)
  (1S,2R)-1-C-(indol-3-yl)glycerol 3-phosphate + L-serine = D-glyceraldehyde 3-phosphate + L-tryptophan + H2O [RHEA:10532]
